MapMan bin: Cellular respiration > oxidative phosphorylation > NADH dehydrogenase complex > non-core modules > alpha subcomplex > component NDUFA8
Species: Helianthus annuus
Database: MapMan bin assignment (PLAZA 5.0)
Identifier: 2.4.1.4.1.7
Parent bin: Cellular respiration > oxidative phosphorylation > NADH dehydrogenase complex > non-core modules > alpha subcomplex

Genes assigned to this bin (4):
HanXRQChr13g0410171, HanXRQChr03g0080011, HanXRQChr03g0079731, HanXRQChr05g0152631
